# Photosynthesis > photorespiration > hydroxypyruvate reductase activities

Organism: Calamus simplicifolius
Source: MapMan bin assignment (PLAZA 5.0)

Photosynthesis > photorespiration > hydroxypyruvate reductase activities > peroxisomal hydroxypyruvate reductase (HPR1) (1):
CALSI_Maker00028875

Photosynthesis > photorespiration > hydroxypyruvate reductase activities > non-peroxisomal hydroxypyruvate reductase (HPR) (9):
CALSI_Maker00003803 CALSI_Maker00015077 CALSI_Maker00023638 CALSI_Maker00032310 CALSI_Maker00043265 CALSI_Maker00043327 CALSI_Maker00043331 CALSI_Maker00044492 CALSI_Maker00050582

Identifier: 1.3.6
Parent bin: Photosynthesis > photorespiration
Child terms with annotated genes: Photosynthesis > photorespiration > hydroxypyruvate reductase activities > peroxisomal hydroxypyruvate reductase (HPR1) (1); Photosynthesis > photorespiration > hydroxypyruvate reductase activities > non-peroxisomal hydroxypyruvate reductase (HPR) (9)
